Pathway: Carbon fixation in photosynthetic organisms - Microbacterium caowuchunii
KEGG pathway mcaw00710
Organism: Microbacterium caowuchunii (Prokaryotes > Bacteria > Actinomycetota > Microbacterium)
Genes are placed on KEGG's reference pathway by orthology. The organism may not use every step.
Class: Metabolism > Energy metabolism

Reductive pentose phosphate cycle (Calvin cycle) (module M00165, partly present)
1. CO2 + D-Ribulose 1,5-bisphosphate => 3-Phospho-D-glycerate. Reaction R00024. No gene is listed for this step.
2. 3-Phospho-D-glycerate => 3-Phospho-D-glyceroyl phosphate. ATP + 3-Phospho-D-glycerate <=> ADP + 3-Phospho-D-glyceroyl phosphate (R01512, EC 2.7.2.3). Catalysed by phosphoglycerate kinase: F6J84_07240.
3. 3-Phospho-D-glyceroyl phosphate => D-Glyceraldehyde 3-phosphate. D-Glyceraldehyde 3-phosphate + Orthophosphate + NAD+ <=> 3-Phospho-D-glyceroyl phosphate + NADH + H+ (R01061, EC 1.2.1.12). Catalysed by glyceraldehyde 3-phosphate dehydrogenase (phosphorylating): gap (F6J84_07235).
4. D-Glyceraldehyde 3-phosphate <=> Glycerone phosphate (R01015, EC 5.3.1.1). Catalysed by triosephosphate isomerase (TIM): F6J84_07245.
5. D-Glyceraldehyde 3-phosphate + Glycerone phosphate => D-Fructose 1,6-bisphosphate. D-Fructose 1,6-bisphosphate <=> Glycerone phosphate + D-Glyceraldehyde 3-phosphate (R01068, EC 4.1.2.13). Catalysed by fructose-bisphosphate aldolase, class II: fbaA (F6J84_05285).
6. D-Fructose 1,6-bisphosphate => D-Fructose 6-phosphate. D-Fructose 1,6-bisphosphate + H2O <=> D-Fructose 6-phosphate + Orthophosphate (R00762, EC 3.1.3.11). Catalysed by fructose-1,6-bisphosphatase II: glpX (F6J84_05290).
7. D-Fructose 6-phosphate + D-Glyceraldehyde 3-phosphate <=> D-Erythrose 4-phosphate + D-Xylulose 5-phosphate (R01067, EC 2.2.1.1). Catalysed by transketolase: F6J84_07285, F6J84_14210, F6J84_14215.
8. D-Erythrose 4-phosphate + Glycerone phosphate => Sedoheptulose 1,7-bisphosphate. Sedoheptulose 1,7-bisphosphate <=> Glycerone phosphate + D-Erythrose 4-phosphate (R01829, EC 4.1.2.13). Catalysed by fructose-bisphosphate aldolase, class II: fbaA.
9. From the product of step 7: D-Erythrose 4-phosphate + D-Fructose 6-phosphate => Sedoheptulose 7-phosphate + D-Glyceraldehyde 3-phosphate. Sedoheptulose 7-phosphate + D-Glyceraldehyde 3-phosphate <=> D-Erythrose 4-phosphate + D-Fructose 6-phosphate (R08575, EC 2.2.1.2). Catalysed by transaldolase: tal (F6J84_07280).
10. From the product of step 8: Sedoheptulose 1,7-bisphosphate => Sedoheptulose 7-phosphate. Reaction R01845. No gene is listed for this step.
11. Sedoheptulose 7-phosphate + D-Glyceraldehyde 3-phosphate <=> D-Ribose 5-phosphate + D-Xylulose 5-phosphate (R01641, EC 2.2.1.1). Catalysed by transketolase: F6J84_07285, F6J84_14210, F6J84_14215.
12. D-Ribose 5-phosphate <=> D-Ribulose 5-phosphate (R01056, EC 5.3.1.6). Catalysed by ribose 5-phosphate isomerase B: F6J84_07100, F6J84_13145, F6J84_13945.
13. From the product of step 11: D-Xylulose 5-phosphate => D-Ribulose 5-phosphate. D-Ribulose 5-phosphate <=> D-Xylulose 5-phosphate (R01529, EC 5.1.3.1). Catalysed by ribulose-phosphate 3-epimerase: rpe (F6J84_07805).
14. D-Ribulose 5-phosphate => D-Ribulose 1,5-bisphosphate. Reaction R01523. No gene is listed for this step.

Further reactions
Phosphoenolpyruvate => Oxaloacetate. Orthophosphate + Oxaloacetate <=> H2O + Phosphoenolpyruvate + CO2 (R00345, EC 4.1.1.31). Catalysed by phosphoenolpyruvate carboxylase: F6J84_05090.
